Organism: Selaginella moellendorffii
Source: MapMan bin assignment (PLAZA 5.0)

Genes assigned to this bin (5):
SMO367G1153, SMO367G1272, SMO367G0718, SMO275G0026, SMO364G0131

MapMan bin: Cytoskeleton organisation > microfilament network > actin polymerisation > formin actin filament elongation factor activities > group-II formin
Identifier: 20.2.2.6.2
Parent bin: Cytoskeleton organisation > microfilament network > actin polymerisation > formin actin filament elongation factor activities
